Aeromonas_bestiarum_S14_bc14_testmultiplegenomes (TheMEMOLab/SalmonMicrobialGenomeAtlas_SMGA): Propanoate metabolism
Organism: Aeromonas bestiarum
8 reactions and 14 genes.

- Acetoacetate + ATP + CoA => Acetoacetyl-CoA + AMP + Diphosphate in the cytosol. Acetoacetyl Coenzyme A:Acetate Coa-Transferase (EC 6.2.1.16), encoded by (Aeromonas_bestiarum_S14_bc14__testmultiplegenomes.RAST.CDS.1253 or Aeromonas_bestiarum_S14_bc14__testmultiplegenomes.RAST.CDS.3949 or Aeromonas_bestiarum_S14_bc14__testmultiplegenomes.RAST.CDS.1473 or Aeromonas_bestiarum_S14_bc14__testmultiplegenomes.RAST.CDS.3133 or Aeromonas_bestiarum_S14_bc14__testmultiplegenomes.RAST.CDS.2791) or Aeromonas_bestiarum_S14_bc14__testmultiplegenomes.RAST.CDS.466.
- H+ + NADPH + acryloyl-CoA(4-) <=> NADP+ + Propanoyl-CoA in the cytosol. Acylyl-CoA reductase, encoded by Aeromonas_bestiarum_S14_bc14__testmultiplegenomes.RAST.CDS.674.
- H2O + Oxaloacetate + Propanoyl-CoA => 2-methylcitrate(3-) + CoA + H+ in the cytosol. 2-Methylcitrate Synthase (EC 2.3.3.5), encoded by Aeromonas_bestiarum_S14_bc14__testmultiplegenomes.RAST.CDS.2858.
- 2-methylcitrate(3-) => (Z)-but-2-ene-1,2,3-tricarboxylate + H2O in the cytosol. 2-methylcitrate dehydratase (EC 4.2.1.79), encoded by Aeromonas_bestiarum_S14_bc14__testmultiplegenomes.RAST.CDS.2860.
- (Z)-but-2-ene-1,2,3-tricarboxylate + H2O <=> (2S,3R)-3-hydroxybutane-1,2,3-tricarboxylate in the cytosol. 2-Methylisocitrate Dehydratase (EC 4.2.1.99), encoded by Aeromonas_bestiarum_S14_bc14__testmultiplegenomes.RAST.CDS.65.
- (2S,3R)-3-hydroxybutane-1,2,3-tricarboxylate <=> Pyruvate + Succinate in the cytosol. methylisocitrate lyase (EC 4.1.3.30), encoded by Aeromonas_bestiarum_S14_bc14__testmultiplegenomes.RAST.CDS.2857.
- phosphate + Propanoyl-CoA => CoA + Propanoyl phosphate in the cytosol. Phosphate acetyltransferase (EC 2.3.1.222, 2.3.1.8), encoded by Aeromonas_bestiarum_S14_bc14__testmultiplegenomes.RAST.CDS.1425.
- 2-Oxobutanoate + CoA => Formate + Propanoyl-CoA in the cytosol. 2-Oxobutanoate formate lyase (EC 2.3.1, 2.3.1.54), encoded by Aeromonas_bestiarum_S14_bc14__testmultiplegenomes.RAST.CDS.3088 or Aeromonas_bestiarum_S14_bc14__testmultiplegenomes.RAST.CDS.3585.